Organism: Pseudomonas trivialis. Proteins placed by automatic annotation (unreviewed entries).

Member: thymidylate synthase (EC 2.1.1.45). Genes: thyA (AA957_16005, A0A0H5ABZ9)
  dUMP + (6R)-5,10-methylene-5,6,7,8-tetrahydrofolate = 7,8-dihydrofolate + dTMP [RHEA:12104]

Pathway: dTTP biosynthesis (pyrimidine metabolism) in Pseudomonas trivialis.
